menaquinol-11 biosynthesis in Paragemmobacter aquarius
Subsystem of Gemmobacter-aquarius (paromita98/RECONSTRUCTION-OF-GENOME-SCALE-METABOLIC-MODEL), a genome-scale metabolic model of Paragemmobacter aquarius. It holds 3 reactions and 1 gene.

- S-Adenosyl-L-methionine + Demethylphylloquinone => H+ + S-Adenosyl-homocysteine + Vitamin K1 in the cytosol. rxn04674 (EC 2.1.1.163), encoded by NZ_CP028918_1_3691694_3690951.
- S-Adenosyl-L-methionine + 2-Demethylmenaquinol 8 => H+ + S-Adenosyl-homocysteine + Menaquinol 8 in the cytosol. S-adenosylmethione:2-demthylmenaquinole methyltransferase (menaquinone 8) (EC 2.1.1.163), encoded by NZ_CP028918_1_3691694_3690951.
- S-Adenosyl-L-methionine + 2-[(2E,6E,10E,14E,18E)-3,7,11,15,19,23-hexamethyltetracosa-2,6,10,14,18,22-hexaen-1-yl]naphthalene-1,4-diol => H+ + S-Adenosyl-homocysteine + Menaquinol6 in the cytosol. RXN-9220 (EC 2.1.1.163), encoded by NZ_CP028918_1_3691694_3690951.